# Chromatin organisation > organelle machinery > plastid nucleoid-associated activities > regulatory protein (TCP34)

Organism: Amborella trichopoda
Source: MapMan bin assignment (PLAZA 5.0)

Genes assigned to this bin (1):
- ATR0686G190

Identifier: 12.6.2.2
Parent bin: Chromatin organisation > organelle machinery > plastid nucleoid-associated activities
